A KEGG organism pathway
Organism: Streptomyces griseorubiginosus (Prokaryotes > Bacteria > Actinomycetota > Streptomyces)
The steps and any description are KEGG's general ones. This genome's genes are matched to them by orthology.

## Reactions
  Homogentisate => 4-Maleylacetoacetate. Homogentisate + Oxygen <=> 4-Maleylacetoacetate (R02519, EC 1.13.11.5). Catalysed by homogentisate 1,2-dioxygenase: hmgA (DWG14_06739).
  4-Fumarylacetoacetate => Fumarate + Acetoacetate. Acetoacetate + Fumarate <=> 4-Fumarylacetoacetate + H2O (R01364, EC 3.7.1.2). Catalysed by fumarylacetoacetase: DWG14_03542.
  Acrylonitrile => Acrylamide. Acrylamide <=> Acrylonitrile + H2O (R05379, EC 4.2.1.84). Catalysed by nitrile hydratase subunit alpha: DWG14_05187; nitrile hydratase subunit beta: DWG14_05186.
  Acrylamide => Acrylic acid. Acrylic acid + Ammonia <=> Acrylamide + H2O (R05551, EC 3.5.1.4). Catalysed by amidase: aam_1 (DWG14_00246), amiA2 (DWG14_01139), amiB2 (DWG14_01195).
  Phenylacetonitrile => 2-Phenylacetamide. Phenylacetonitrile + H2O <=> 2-Phenylacetamide (R07854, EC 4.2.1.84). Catalysed by nitrile hydratase subunit alpha: DWG14_05187; nitrile hydratase subunit beta: DWG14_05186.
  2-Phenylacetamide => Phenylacetic acid. 2-Phenylacetamide + H2O <=> Phenylacetic acid + Ammonia (R02540, EC 3.5.1.4). Catalysed by amidase: aam_1, amiA2, amiB2.
  Phenylacetonitrile => Phenylacetic acid. Phenylacetonitrile + 2 H2O <=> Phenylacetic acid + Ammonia (R07855, EC 3.5.5.1). Catalysed by nitrilase: DWG14_00489.

This pathway is Styrene degradation - Streptomyces griseorubiginosus.
KEGG pathway sge00643
Class: Metabolism > Xenobiotics biodegradation and metabolism
